Amino acid metabolism > biosynthesis > glutamate family > histidine > ATP phosphoribosyl transferase
Coffea canephora, MapMan bin assignment (PLAZA 5.0)

Identifier: 4.1.1.2.2
Parent bin: Amino acid metabolism > biosynthesis > glutamate family > histidine

Genes assigned to this bin (1):
- Cc02_g22990
